# Secondary metabolism > phenolics > p-coumaroyl-CoA biosynthesis

Organism: Phyllostachys edulis
Source: MapMan bin assignment (PLAZA 5.0)

Secondary metabolism > phenolics > p-coumaroyl-CoA biosynthesis > phenylalanine ammonia lyase activity (23):
- PH02Gene12045
- PH02Gene35924
- PH02Gene42628
- PH02Gene08453
- PH02Gene40199
- PH02Gene23055
- PH02Gene27016
- PH02Gene32516
- PH02Gene40449
- PH02Gene18986
- PH02Gene21029
- PH02Gene23138
- PH02Gene23137
- PH02Gene19441
- PH02Gene30509
- PH02Gene27014
- PH02Gene39929
- PH02Gene30511
- PH02Gene27013
- PH02Gene23593
- PH02Gene08452
- PH02Gene27012
- PH02Gene30508

Secondary metabolism > phenolics > p-coumaroyl-CoA biosynthesis > cinnamate 4-hydroxylase (C4H) (4):
- PH02Gene03697
- PH02Gene44264
- PH02Gene04447
- PH02Gene46974

Secondary metabolism > phenolics > p-coumaroyl-CoA biosynthesis > p-coumarate:CoA ligase (4CL) (8):
PH02Gene04832, PH02Gene22501, PH02Gene42739, PH02Gene22533, PH02Gene03793, PH02Gene34989, PH02Gene31552, PH02Gene26838

Identifier: 9.2.1
Parent bin: Secondary metabolism > phenolics
Child terms with annotated genes: Secondary metabolism > phenolics > p-coumaroyl-CoA biosynthesis > phenylalanine ammonia lyase activity (23); Secondary metabolism > phenolics > p-coumaroyl-CoA biosynthesis > cinnamate 4-hydroxylase (C4H) (4); Secondary metabolism > phenolics > p-coumaroyl-CoA biosynthesis > p-coumarate:CoA ligase (4CL) (8)
